Protein biosynthesis > organelle machinery > mitochondrial ribosome biogenesis > large ribosomal subunit proteome > component bL27m
Oryza sativa Japonica Group, MapMan bin assignment (MapMan store resource 541)

Identifier: 17.6.1.2.24
Parent bin: Protein biosynthesis > organelle machinery > mitochondrial ribosome biogenesis > large ribosomal subunit proteome

Genes assigned to this bin (3):
- LOC4335476 (uncharacterized LOC4335476)
- LOC4345523 (uncharacterized LOC4345523)
- LOC9271228 (uncharacterized LOC9271228)
